L-valine biosynthesis in Aspergillus luchuensis

Class: Amino-acid biosynthesis. Proteins placed by automatic annotation (unreviewed entries).

Sub-pathway: L-valine from pyruvate
Step 1 of 4: acetolactate synthase (EC 2.2.1.6). Genes: ILV2 (AKAW2_70357S, A0A146FGF4)
  2 pyruvate + H(+) = (2S)-2-acetolactate + CO2 [RHEA:25249]
Step 2 of 4: ketol-acid reductoisomerase (NADP(+)) (EC 1.1.1.86); ketol-acid reductoisomerase [NAD(P)(+)] (EC 1.1.1.383). Genes: ILV5 (AKAW2_40522A, A0A146FQ17)
  (2R)-2,3-dihydroxy-3-methylbutanoate + NADP(+) = (2S)-2-acetolactate + NADPH + H(+) [RHEA:22068]
  (2R,3R)-2,3-dihydroxy-3-methylpentanoate + NADP(+) = (S)-2-ethyl-2-hydroxy-3-oxobutanoate + NADPH + H(+) [RHEA:13493]
Step 3 of 4: dihydroxy-acid dehydratase (EC 4.2.1.9). Genes: AKAW2_31182A (A0A146F5E7)
  (2R)-2,3-dihydroxy-3-methylbutanoate = 3-methyl-2-oxobutanoate + H2O [RHEA:24809]
  (2R,3R)-2,3-dihydroxy-3-methylpentanoate = (S)-3-methyl-2-oxopentanoate + H2O [RHEA:27694]
Step 3 of 4: dihydroxy-acid dehydratase (EC 4.2.1.9). Genes: ILV3 (AKAW2_41013A, A0A146FH23), AKAW2_50823A (A0A7R7WZU2)
  (2R,3R)-2,3-dihydroxy-3-methylpentanoate = (S)-3-methyl-2-oxopentanoate + H2O [RHEA:27694]
  (2R)-2,3-dihydroxy-3-methylbutanoate = 3-methyl-2-oxobutanoate + H2O [RHEA:24809]

Not placed at a step:
Other members. Genes: ILV6 (AKAW2_51192A, A0A7R8A077)
